One subsystem of AGORA2 Megasphaera paucivorans DSM 16981, a genome-scale metabolic model of Megasphaera paucivorans DSM 16981, version 2.01: 3 reactions and 1 gene.
Reactions are grouped by the subsystem they have in other AGORA2 strains.

- H2O + 1D-myo-inositol 1-phosphate(2-) -> myo-inositol + phosphate in the cytoplasm. Myo-Inositol 1-Phosphatase (EC 3.1.3.25), encoded by BLR11_RS01275. Rhea 27673; KEGG R01185; MetaNetX MNXR101570.
- H2O + 1D-myo-inositol 3-phosphate(2-) -> myo-inositol + phosphate in the cytoplasm. Myo-Inositol 3-Phosphatase (EC 3.1.3.25), encoded by BLR11_RS01275. Rhea 30742; KEGG R01187; MetaNetX MNXR101574.
- H2O + 1D-myo-inositol 4-phosphate(2-) -> myo-inositol + phosphate in the cytoplasm. Myo-Inositol 4-Phosphatase (EC 3.1.3.25), encoded by BLR11_RS01275. Rhea 30738; KEGG R01186; MetaNetX MNXR101579.

Subsystem: Inositol phosphate metabolism